# Nucleotide excision repair - Pyrobaculum calidifontis
KEGG pathway pcl03420
Organism: Pyrobaculum calidifontis (Prokaryotes > Archaea > Thermoproteota > Pyrobaculum)
The steps and any description are KEGG's general ones. This genome's genes are matched to them by orthology.
Class: Genetic Information Processing > Replication and repair

Genes:
Pcal_1117: DEAD_2 domain protein [K10844; EC 5.6.2.3]
Pcal_0629: ERCC4 domain protein [K10848; EC 3.1.-.-]
Pcal_0990: monomeric archaeal DNA polymerase sliding clamp [K04802]
Pcal_2131: Proliferating cell nuclear antigen, PCNA [K04802]
Pcal_0039: DNA ligase I, ATP-dependent Dnl1 [K10747; EC 6.5.1.1, 6.5.1.6, 6.5.1.7]
